Pathway: Virion - Herpesvirus - Magallana angulata (Portugese oyster)
KEGG pathway canu03266
Organism: Magallana angulata (Portugese oyster) (Eukaryotes > Animals > other Protostomes > Mollusks)
The steps and any description are KEGG's general ones. This genome's genes are matched to them by orthology.
Class: Genetic Information Processing > Information processing in viruses

Genes
128163109: integrin beta pat-3-like isoform X1 [K06493]
128163111: integrin beta-3-like [K06493]
128163251: integrin beta-6-like [K06493]
128186652: integrin beta-3-like isoform X1 [K06493]
128180557: insulin-degrading enzyme-like isoform X1 [K01408; EC 3.4.24.56]
128184146: cation-independent mannose-6-phosphate receptor-like [K06564]
